MapMan bin: Vesicle trafficking > post-Golgi trafficking > vesicle tethering > HOPS/CORVET tethering complexes > CORVET-specific component VPS3
Species: Olea europaea
Database: MapMan bin assignment (PLAZA 5.0)
Identifier: 22.3.4.9.7
Parent bin: Vesicle trafficking > post-Golgi trafficking > vesicle tethering > HOPS/CORVET tethering complexes

Genes assigned to this bin (1):
- Oeu000486.1
